AGORA2 Clostridium polysaccharolyticum DSM 1801: genome-scale metabolic model of Clostridium polysaccharolyticum DSM 1801 (version 2.01)
AGORA2 reconstructs the metabolism of human-associated microbes: drafts from KBase/ModelSEED refined with the DEMETER pipeline (Heinken et al. 2023, PMID 36658342).

The model has 1011 reactions, 974 metabolites and 598 genes. Metabolites by compartment: cytosol 863, extracellular space 111.

Subsystems (reactions, genes):
- Exchange/demand reaction: 121, 110
- Transport, extracellular: 113, 57
- Glycerophospholipid metabolism: 106, 19
- Fatty acid synthesis: 97, 16
- Cell wall biosynthesis: 51, 19
- Nucleotide interconversion: 41, 23
- Vitamin B12 metabolism: 28, 15
- Valine, leucine, and isoleucine metabolism: 23, 18
- Glycolysis/gluconeogenesis: 23, 23
- Pyrimidine synthesis: 23, 20
- Arginine and proline metabolism: 20, 19
- Folate metabolism: 19, 13
- Peptide metabolism: 18, 4
- Methionine and cysteine metabolism: 17, 17
- Pyruvate metabolism: 15, 21
- Pentose phosphate pathway: 15, 15
- NAD metabolism: 14, 10
- Terpenoid backbone biosynthesis: 14, 10
- Aminosugar metabolism: 13, 13
- Starch and sucrose metabolism: 13, 10
- Ubiquinone and other terpenoid-quinone biosynthesis: 13, 0
- Histidine metabolism: 12, 14
- Purine synthesis: 11, 9
- CoA synthesis: 10, 6
- Phenylalanine metabolism: 10, 12
- Tryptophan metabolism: 9, 9
- Vitamin B2 metabolism: 9, 10
- Glycine, serine, alanine, and threonine metabolism: 9, 10
- Purine catabolism: 8, 6
- Fatty acid oxidation: 8, 12
- Pyrimidine catabolism: 8, 5
- Pentose and glucuronate interconversions: 7, 6
- Thiamine metabolism: 7, 9
- Alanine and aspartate metabolism: 7, 11
- Plant polysaccharide degradation: 7, 4
- Citric acid cycle: 6, 5
- Propanoate metabolism: 5, 10
- Urea cycle: 5, 4
- Heme synthesis: 5, 7
- Lysine metabolism: 5, 4
- Glutamate metabolism: 5, 8
- Vitamin B6 metabolism: 4, 5
- Beta-alanine metabolism: 4, 3
- Nucleotide salvage pathway: 4, 3
- Cholesterol metabolism: 4, 3
- Fructose and mannose metabolism: 4, 6
- Glyoxylate and dicarboxylate metabolism: 4, 7
- Galactose metabolism: 4, 4
- Unassigned: 4, 5
- Biotin metabolism: 3, 5
- Tyrosine metabolism: 3, 7
- Aminobenzoate degradation: 2, 2
- Butanoate metabolism: 2, 3
- Glutathione metabolism: 2, 4
- Reactions with no subsystem: 2, 9
- Nucleotide sugar metabolism: 2, 2
- tRNA Charging: 2, 2
- ROS detoxification: 2, 3
- Benzoate degradation: 1, 1
- Tetrahydrobiopterin metabolism: 1, 1
- Miscellaneous: 1, 0
- Biosynthesis of siderophore group nonribosomal peptides: 1, 1
- Squalene and cholesterol synthesis: 1, 2
- Nitrogen metabolism: 1, 3
- Oxidative phosphorylation: 1, 1
- Lipopolysaccharide biosynthesis: 1, 1
- Sulfur metabolism: 1, 2